Organism: Aliiroseovarius halocynthiae. Proteins placed by automatic annotation (unreviewed entries).

Sub-pathway: sirohydrochlorin from precorrin-2
Step 1 of 1: precorrin-2 dehydrogenase (EC 1.3.1.76). Genes: FIL88_13080 (A0A545SNU3)
  precorrin-2 + NAD(+) = sirohydrochlorin + NADH + 2 H(+) [RHEA:15613]

Not placed at a step:
Other members. Genes: cobA (FIL88_05420, A0A545SVM9)

Pathway: siroheme biosynthesis (porphyrin-containing compound metabolism) in Aliiroseovarius halocynthiae.
